DTTP biosynthesis in Leeuwenhoekiella blandensis MED217

Class: Pyrimidine metabolism. Proteins placed by automatic annotation (unreviewed entries).

Member: thymidylate synthase (EC 2.1.1.45). Genes: thyA (MED217_01900, A3XKQ5)
  dUMP + (6R)-5,10-methylene-5,6,7,8-tetrahydrofolate = 7,8-dihydrofolate + dTMP [RHEA:12104]
